Pathway: Cyanoamino acid metabolism - Pelosinus sp. UFO1
KEGG pathway puf00460
Organism: Pelosinus sp. UFO1 (Prokaryotes > Bacteria > other Bacillota > Pelosinus)
The steps and any description are KEGG's general ones. This genome's genes are matched to them by orthology.
Class: Metabolism > Metabolism of other amino acids

Reactions:
- L-Asparagine => L-Aspartate. L-Asparagine + H2O <=> L-Aspartate + Ammonia (R00485, EC 3.5.1.1). Catalysed by L-asparaginase: UFO1_0174.
- 3-Cyano-L-alanine => gamma-Glutamyl-beta-cyanoalanine. 3-Cyano-L-alanine + L-Glutamate <=> gamma-Glutamyl-beta-cyanoalanine + H2O (R03970, EC 2.3.2.2). Catalysed by gamma-glutamyltranspeptidase / glutathione hydrolase: UFO1_1464.
- 3-Aminopropiononitrile => gamma-Glutamyl-beta-aminopropiononitrile. 3-Aminopropiononitrile + L-Glutamate <=> gamma-Glutamyl-beta-aminopropiononitrile + H2O (R03971, EC 2.3.2.2). Catalysed by gamma-glutamyltranspeptidase / glutathione hydrolase: UFO1_1464.
- Glycine <=> L-Serine. 5,10-Methylenetetrahydrofolate + Glycine + H2O <=> Tetrahydrofolate + L-Serine (R00945, EC 2.1.2.1). Catalysed by glycine hydroxymethyltransferase: UFO1_4281.
